Nitrate reduction (assimilation) in Pseudomonas flexibilis

Class: Nitrogen metabolism. Proteins placed by automatic annotation (unreviewed entries).

Other members. Genes: PT85_07155 (A0A0B3BXM8)
